Pcamemberti (Penicillium-GEMs): Reactions with no subsystem (part 6 of 13)
Organism: Penicillium camemberti
2438 reactions and 1727 genes.

reaction | equation | compartment | EC | gene rule | PMID
RXN__16093: no name ENZRXN-23370 | 2-oxoglutarate + andilesin C + oxygen → CO2 + anditomin + succinate + H2O | CCO-CYTOSOL | - | CRL25475.1 [CRL25475_._1] | -
r0553: L-glutamate:NADP+ oxidoreductase (deaminating) | 2-oxoglutarate + ammonia + NADPH → L-glutamate + NADP+ + H2O | CCO-CYTOSOL | - | CRL18887.1 [CRL18887_._1] or CRL18888.1 [CRL18888_._1] | -
GLUTDEHYD__RXN: no name ENZRXN-14335 | 2-oxoglutarate + ammonium + NADPH + H+ → L-glutamate + NADP+ + H2O | CCO-CYTOSOL | - | CRL18887.1 [CRL18887_._1] | -
2OXOGLUTARATEDEH__RXN: 2-oxoglutarate dehydrogenase complex | 2-oxoglutarate + coenzyme A + NAD+ → CO2 + NADH + succinyl-CoA | CCO-CYTOSOL | - | (CRL28193.1 [CRL28193_._1] or CRL20069.1 [CRL20069_._1]) and CRL20423.1 [CRL20423_._1] and (CRL24076.1 [CRL24076_._1] or CRL28192.1 [CRL28192_._1]) | -
RXN__14724: no name ENZRXN-21947 | glutarate + succinyl-CoA → glutaryl-CoA + succinate | CCO-CYTOSOL | - | CRL27210.1 [CRL27210_._1] or CRL30406.1 [CRL30406_._1] | -
RXN__16762: no name ENZRXN-23930 | 2-oxoglutarate + trans-caffeoyl-CoA + oxygen → CO2 + 2,4,6-trihydroxycinnamoyl-CoA + succinate | CCO-CYTOSOL | - | CRL19343.1 [CRL19343_._1] | -
PHENYLALANINE____TRNA__LIGASE__RXN: no name PHES-ENZRXN | ATP + L-phenylalanine + a tRNAphe → AMP + an L-phenylalanyl-[tRNAphe] + diphosphate | CCO-CYTOSOL | - | CRL17910.1 [CRL17910_._1] | -
PHENYLALANINE__AMMONIA__LYASE__RXN: no name ENZRXN-20074 | L-phenylalanine → ammonium + trans-cinnamate | CCO-CYTOSOL | - | CRL19243.1 [CRL19243_._1] | -
RXN__803: no name ENZRXN-23591 | trans-cinnamate + H+ ⇌ CO2 + styrene | CCO-CYTOSOL | - | CRL21101.1 [CRL21101_._1] | -
RXN__2001: no name ENZRXN-21202 | ATP + coenzyme A + trans-cinnamate → AMP + (E)-cinnamoyl-CoA + diphosphate | CCO-CYTOSOL | - | CRL27277.1 [CRL27277_._1] | -
RXN__8990: phenylaldehyde synthase | oxygen + L-phenylalanine + H+ + H2O → ammonium + CO2 + hydrogen peroxide + phenylacetaldehyde | CCO-CYTOSOL | - | CRL20399.1 [CRL20399_._1] | -
RXN__7700: no name ENZRXN3O-183 | NADH + phenylacetaldehyde + H+ → 2-phenylethanol + NAD+ | CCO-CYTOSOL | - | CRL18190.1 [CRL18190_._1] or CRL27716.1 [CRL27716_._1] | -
PHENDEHYD__RXN: no name ENZRXN-17924 | NAD+ + phenylacetaldehyde + H2O → NADH + phenylacetate + 2 H+ | CCO-CYTOSOL | - | CRL21076.1 [CRL21076_._1] | -
RXN__10819: no name ENZRXN-12716 | ATP + coenzyme A + phenylacetate → AMP + phenylacetyl-CoA + diphosphate | CCO-CYTOSOL | - | CRL26359.1 [CRL26359_._1] | -
RXN__17062: no name ENZRXN-24243 | 6-aminopenicillanate + phenylacetyl-CoA → coenzyme A + penicillin G + H+ | CCO-CYTOSOL | - | CRL22720.1 [CRL22720_._1] | -
RXN__12489: no name RXN-12489 | NADH + oxygen + phenylacetate + H+ → 2-hydroxyphenylacetate + NAD+ + H2O | CCO-CYTOSOL | - | CRL19939.1 [CRL19939_._1] or CRL25349.1 [CRL25349_._1] | -
RXN__12492: no name RXN-12492 | 2-phenylacetamide + H2O ⇌ ammonium + phenylacetate | CCO-CYTOSOL | - | CRL26008.1 [CRL26008_._1] or CRL29705.1 [CRL29705_._1] | -
RXN__17130: no name RXN-17130 | oxygen + L-phenylalanine + H2O → ammonia + hydrogen peroxide + 2-oxo-3-phenylpropanoate + H+ | CCO-CYTOSOL | - | CRL19698.1 [CRL19698_._1] | -
2.6.1.64__RXN: no name ENZRXN-16787 | L-glutamine + 2-oxo-3-phenylpropanoate ⇌ 2-oxoglutaramate + L-phenylalanine | CCO-CYTOSOL | - | CRL23679.1 [CRL23679_._1] | -
RXN__13072: no name ENZRXN-22924 | 2-oxoglutaramate + H2O → 2-oxoglutarate + ammonium | CCO-CYTOSOL | - | CRL21291.1 [CRL21291_._1] | -
PHENYLALANINE__2__MONOOXYGENASE__RXN: no name PHENYLALANINE-2-MONOOXYGENASE-RXN | oxygen + L-phenylalanine → CO2 + 2-phenylacetamide + H2O | CCO-CYTOSOL | - | CRL17406.1 [CRL17406_._1] | -
RXN0__5289: no name ENZRXN0-6425 | NADH + H+ + tartronate semialdehyde → D-glycerate + NAD+ | CCO-CYTOSOL | - | CRL17818.1 [CRL17818_._1] or CRL29330.1 [CRL29330_._1] | -
PEPCARBOXYKIN__RXN: no name ENZRXN-18931 | ATP + oxaloacetate → ADP + CO2 + phosphoenolpyruvate | CCO-CYTOSOL | - | CRL29759.1 [CRL29759_._1] | -
RXN__9771: no name RXN-9771 | 2-iminosuccinate + H+ + H2O ⇌ ammonium + oxaloacetate | CCO-CYTOSOL | - | - | -
MALATE__DEH__RXN_1: malate dehydrogenation | (S)-malate + NAD+ ⇌ NADH + oxaloacetate + H+ | CCO-CYTOSOL | - | CRL19171.1 [CRL19171_._1] or CRL22487.1 [CRL22487_._1] or CRL30128.1 [CRL30128_._1] | -
RXN__15130: no name ENZRXN-22423 | L-cystathionine + H2O → 2-oxobutanoate + ammonium + L-cysteine | CCO-CYTOSOL | - | CRL29264.1 [CRL29264_._1] | -
CYSTEINE____TRNA__LIGASE__RXN: no name CYSS-ENZRXN | ATP + L-cysteine + a tRNAcys → AMP + an L-cysteinyl-[tRNAcys] + diphosphate | CCO-CYTOSOL | - | CRL26425.1 [CRL26425_._1] | -
RXN__15801: no name ENZRXN-23077 | hercynine + L-cysteine + oxygen → S-(hercyn-2-yl)-L-cysteine S-oxide + H2O | CCO-CYTOSOL | - | CRL21521.1 [CRL21521_._1] | -
RXN__17157: no name ENZRXN-24318 | 4 ATP + 2 L-cysteine + 2 quinoxaline-2-carboxyl-D-seryl-L-alanyl-[non-ribosomal peptide synthase] + 4 S-adenosyl-L-methionine + 2 L-valine → 4 S-adenosyl-L-homocysteine + 4 AMP + triostin A dithiol + 2 a non-ribosomal peptide synthase + 4 diphosphate + 8 H+ | CCO-CYTOSOL | - | CRL21452.1 [CRL21452_._1] | -
r0613: sulfhydryl oxidase | 4 L-cysteine + oxygen → 2 L-cystine + 2 H2O | CCO-CYTOSOL | - | CRL27695.1 [CRL27695_._1] | -
HISTIDPHOS__RXN_2: no name ENZRXN0-7740 | L-histidinol-phosphate + H2O → histidinol + phosphate | CCO-CYTOSOL | - | - | -
HISTOLDEHYD__RXN: no name ENZRXN-13381 | histidinol + NAD+ ⇌ histidinal + NADH + H+ | CCO-CYTOSOL | - | CRL24859.1 [CRL24859_._1] | -
HISTALDEHYD__RXN: no name HISTALDEHYD-ENZRXN | histidinal + NAD+ + H2O → L-histidine + NADH + 2 H+ | CCO-CYTOSOL | - | CRL24859.1 [CRL24859_._1] | -
RXN__14438: no name RXN-14438 | L-histidine + S-adenosyl-L-methionine → S-adenosyl-L-homocysteine + Nalpha-methyl-L-histidine + H+ | CCO-CYTOSOL | - | CRL25836.1 [CRL25836_._1] | -
HISTIDINE____TRNA__LIGASE__RXN: no name HISS-ENZRXN | ATP + L-histidine + a tRNAhis → AMP + an L-histidyl-[tRNAhis] + diphosphate | CCO-CYTOSOL | - | CRL21159.1 [CRL21159_._1] | -
RXN__8001: no name RXN-8001 | histidinol + 2 NAD+ + H2O → L-histidine + 2 NADH + 3 H+ | CCO-CYTOSOL | - | CRL24859.1 [CRL24859_._1] or CRL18876.1 [CRL18876_._1] | -
OROPRIBTRANS__RXN: no name ENZRXN3O-1475 | orotate + 5-phospho-alpha-D-ribose 1-diphosphate → orotidine 5'-phosphate + diphosphate | CCO-CYTOSOL | - | CRL26650.1 [CRL26650_._1] | -
OROTPDECARB__RXN: no name ENZRXN3O-1101 | orotidine 5'-phosphate + H+ → CO2 + UMP | CCO-CYTOSOL | - | CRL25228.1 [CRL25228_._1] | -
XANPRIBOSYLTRAN__RXN: no name XANPRIBOSYLTRAN-ENZRXN | 5-phospho-alpha-D-ribose 1-diphosphate + xanthine → diphosphate + XMP | CCO-CYTOSOL | - | CRL23975.1 [CRL23975_._1] | -
XMPXAN__RXN: no name ENZRXN66-18857 | H2O + XMP → phosphate + xanthosine | CCO-CYTOSOL | - | CRL21435.1 [CRL21435_._1] or CRL21436.1 [CRL21436_._1] | -
XANTHOSINEPHOSPHORY__RXN: no name ENZRXN-1424 | phosphate + xanthosine → alpha-D-ribose-1-phosphate + xanthine | CCO-CYTOSOL | - | CRL30117.1 [CRL30117_._1] | -
RXN0__901: no name ENZRXN-17934 | NAD+ + H2O + xanthine ⇌ NADH + H+ + urate | CCO-CYTOSOL | - | CRL23676.1 [CRL23676_._1] | -
URATE__OXIDASE__RXN: no name ENZRXN-3328 | oxygen + urate + H2O → 5-hydroxyisourate + hydrogen peroxide | CCO-CYTOSOL | - | CRL18453.1 [CRL18453_._1] | -
XANTHINE__OXIDASE__RXN: no name ENZRXN-17004 | oxygen + H2O + xanthine → hydrogen peroxide + urate | CCO-CYTOSOL | - | CRL23676.1 [CRL23676_._1] | -
r0608: S-methyl-5-thio-D-ribulose-1-phosphate hydro-lyase | S-methyl-5-thio-alpha-D-ribose 1-phosphate → 5-(methylthio)-2,3-dioxopentyl 1-phosphate + H2O | CCO-CYTOSOL | - | CRL21171.1 [CRL21171_._1] | -
R82__RXN: no name ENZRXN-21713 | 5-(methylthio)-2,3-dioxopentyl 1-phosphate → 2-HYDROXY-3-KETO-5-METHYLTHIO-1-PHOSPHOP_CCO-CYTOSOL no name + H+ | CCO-CYTOSOL | - | - | -
R83__RXN: no name ENZRXN-21714 | 2-HYDROXY-3-KETO-5-METHYLTHIO-1-PHOSPHOP_CCO-CYTOSOL no name + H2O → 1,2-dihydroxy-5-(methylthio)pent-1-en-3-one + phosphate | CCO-CYTOSOL | - | - | -
R147__RXN: no name ENZRXN-1483 | 1,2-dihydroxy-5-(methylthio)pent-1-en-3-one + oxygen → 4-(methylthio)-2-oxobutanoate + formate + H+ | CCO-CYTOSOL | - | CRL21822.1 [CRL21822_._1] | -
5.3.1.23__RXN: no name ENZRXN-1502 | S-methyl-5-thio-alpha-D-ribose 1-phosphate → 5-methylthioribulose 1-phosphate | CCO-CYTOSOL | - | CRL25093.1 [CRL25093_._1] | -
R145__RXN: no name ENZRXN8J2-1924 | 5-methylthioribulose 1-phosphate → 5-(methylthio)-2,3-dioxopentyl 1-phosphate + H2O | CCO-CYTOSOL | - | CRL21171.1 [CRL21171_._1] | -
2.5.1.46__RXN: no name ENZRXN-22934 | an [eIF5A-precursor]-lysine + spermidine ⇌ propane-1,3-diamine + an [eIF5A-precursor]-deoxyhypusine + H+ | CCO-CYTOSOL | - | CRL27959.1 [CRL27959_._1] | -
RXN__6381: no name ENZRXN-9642 | propane-1,3-diamine + oxygen + H2O → ammonium + 3-aminopropanal + hydrogen peroxide | CCO-CYTOSOL | - | CRL22452.1 [CRL22452_._1] or CRL23463.1 [CRL23463_._1] or CRL26084.1 [CRL26084_._1] or CRL26750.1 [CRL26750_._1] or CRL29197.1 [CRL29197_._1] or CRL30678.1 [CRL30678_._1] | -
RXN__12332: no name ENZRXN-19082 | 3-aminopropanal + NAD+ + H2O ⇌ beta-alanine + NADH + 2 H+ | CCO-CYTOSOL | - | CRL17397.1 [CRL17397_._1] or CRL17976.1 [CRL17976_._1] or CRL18645.1 [CRL18645_._1] or CRL18920.1 [CRL18920_._1] or CRL19771.1 [CRL19771_._1] or CRL24757.1 [CRL24757_._1] or CRL26712.1 [CRL26712_._1] or CRL26713.1 [CRL26713_._1] or CRL28555.1 [CRL28555_._1] | -
RXN__6382: no name ENZRXN-14585 | 3-aminopropanal + NAD+ + H2O → beta-alanine + NADH + 2 H+ | CCO-CYTOSOL | - | CRL17397.1 [CRL17397_._1] or CRL17976.1 [CRL17976_._1] or CRL18645.1 [CRL18645_._1] or CRL18920.1 [CRL18920_._1] or CRL19771.1 [CRL19771_._1] or CRL24757.1 [CRL24757_._1] or CRL26712.1 [CRL26712_._1] or CRL26713.1 [CRL26713_._1] or CRL28555.1 [CRL28555_._1] | -
r0757: 3-aminopropanal:NAD+ oxidoreductase | 3-aminopropanal + NAD+ + H2O → beta-alanine + NADH | CCO-CYTOSOL | - | CRL17397.1 [CRL17397_._1] | -
RXN__10747: no name ENZRXN-9652 | oxygen + spermidine + H2O → 4-aminobutanal + propane-1,3-diamine + hydrogen peroxide | CCO-CYTOSOL | - | CRL27959.1 [CRL27959_._1] or CRL21381.1 [CRL21381_._1] | -
AMINOBUTDEHYDROG__RXN: no name ENZRXN-11889 | 4-aminobutanal + NAD+ + H2O → 4-aminobutanoate + NADH + 2 H+ | CCO-CYTOSOL | - | CRL17397.1 [CRL17397_._1] | -
r0728: polyamine oxidase | N1-acetylspermidine + oxygen + H2O → N-acetylputrescine + 3-aminopropanal + hydrogen peroxide | CCO-CYTOSOL | - | CRL21381.1 [CRL21381_._1] | -
RXN__1: no name ENZRXN-36 | N-acetylputrescine + oxygen + H2O → ammonium + 4-acetamidobutanal + hydrogen peroxide | CCO-CYTOSOL | - | CRL19728.1 [CRL19728_._1] or CRL29436.1 [CRL29436_._1] | -
r0729: polyamine oxidase | N-acetylputrescine + oxygen → 4-aminobutanal + 3-aminopropanal + hydrogen peroxide | CCO-CYTOSOL | - | CRL21381.1 [CRL21381_._1] | -
RXN__17860: no name ENZRXN-24940 | acetyl-CoA + an N-terminal L-alanyl-[protein] → coenzyme A + an N-terminal Nalpha-acetyl-L-alanyl-[protein] + H+ | CCO-CYTOSOL | - | CRL19718.1 [CRL19718_._1] and CRL24120.1 [CRL24120_._1] | -
RXN__17039: 3,15-diacetoxyscirpenol acetyltransferase | acetyl-CoA + 3,15-diacetoxyscirpenol → coenzyme A + 3,4,15-triacetoxyscirpenol | CCO-CYTOSOL | - | CRL28260.1 [CRL28260_._1] | -
RXN__17040: no name ENZRXN-24256 | 3,4,15-triacetoxyscirpenol + NADPH + oxygen + H+ → 3-acetylneosolaniol + NADP+ + H2O | CCO-CYTOSOL | - | CRL18702.1 [CRL18702_._1] or CRL18802.1 [CRL18802_._1] | -
RXN__17049: no name ENZRXN-24258 | 3,4,15-triacetoxyscirpenol + 2 NADPH + 2 oxygen + 2 H+ → 7,8-dihydroxy-3,4,15-triacetoxyscirpenol + 2 NADP+ + 2 H2O | CCO-CYTOSOL | - | CRL18702.1 [CRL18702_._1] or CRL18802.1 [CRL18802_._1] | -
RXN__17050: no name RXN-17050 | 7,8-dihydroxy-3,4,15-triacetoxyscirpenol → 3,4,15-triacetylnivalenol | CCO-CYTOSOL | - | unknown gene | -
r0055: acetyl-CoA hydrolase | acetyl-CoA + H2O → acetate + coenzyme A | CCO-CYTOSOL | - | CRL24709.1 [CRL24709_._1] | -
RXN__15669: aszonalenin N-acetyltransferase | acetyl-CoA + aszonalenin → coenzyme A + acetylaszonalenin | CCO-CYTOSOL | - | CRL19655.1 [CRL19655_._1] | -
RXN__14131: no name ENZRXN-21370 | an oxidized electron-transfer flavoprotein + H+ + myristoyl-CoA → 2-trans-tetradecenoyl-CoA + a reduced electron-transfer flavoprotein | CCO-CYTOSOL | - | CRL20796.1 [CRL20796_._1] or CRL23138.1 [CRL23138_._1] | -
RXN__14273: trans-tetradec-2-enoyl-CoA hydratase | 2-trans-tetradecenoyl-CoA + H2O → (S)-3-hydroxytetradecanoyl-CoA | CCO-CYTOSOL | - | CRL23238.1 [CRL23238_._1] or CRL18420.1 [CRL18420_._1] | -
RXN__12507: no name RXN-12507 | (S)-3-hydroxytetradecanoyl-CoA + NAD+ → 3-oxo-myristoyl-CoA + NADH + H+ | CCO-CYTOSOL | - | CRL21445.1 [CRL21445_._1] or CRL23867.1 [CRL23867_._1] | -
RXN__14268: lauroyl-CoA acetyl-CoA acyltransferase | coenzyme A + 3-oxo-myristoyl-CoA → acetyl-CoA + lauroyl-CoA | CCO-CYTOSOL | - | CRL22593.1 [CRL22593_._1] or CRL26641.1 [CRL26641_._1] | -
RXN__9627: no name ENZRXN-15171 | lauroyl-CoA + H2O → coenzyme A + laurate + H+ | CCO-CYTOSOL | - | CRL25026.1 [CRL25026_._1] or CRL30383.1 [CRL30383_._1] | -
RXN__16654: no name ENZRXN-23855 | dodecanal + NAD+ + H2O ⇌ laurate + NADH + 2 H+ | CCO-CYTOSOL | - | CRL18206.1 [CRL18206_._1] | -
RXN__16393: no name RXN-16393 | ATP + coenzyme A + laurate → AMP + lauroyl-CoA + diphosphate | CCO-CYTOSOL | - | CRL26827.1 [CRL26827_._1] or CRL28623.1 [CRL28623_._1] or CRL28624.1 [CRL28624_._1] or CRL31275.1 [CRL31275_._1] | -
2.3.1.97__RXN: no name _2.3.1.97-RXN | glycyl-peptide + myristoyl-CoA ⇌ coenzyme A + N-tetradecanoylglycyl-peptide | CCO-CYTOSOL | - | CRL23776.1 [CRL23776_._1] | -
1.1.1.39__RXN: no name ENZRXN-23983 | (S)-malate + NAD+ → CO2 + NADH + pyruvate | CCO-CYTOSOL | - | CRL28235.1 [CRL28235_._1] | -
ETHANOLAMINE__KINASE__RXN: no name ENZRXN-7947 | ATP + ethanolamine → ADP + O-phosphoethanolamine + H+ | CCO-CYTOSOL | - | CRL19561.1 [CRL19561_._1] | -
r0290: glycerol-3-phosphate acyltransferase | an acyl-[acyl-carrier protein] + sn-glycerol 3-phosphate → a holo-[acyl-carrier protein] + a lyso-phospholipid | CCO-CYTOSOL | - | CRL23625.1 [CRL23625_._1] | -
r0299: CDP-diacylglycerol:sn-glycerol-3-phosphate 3-phosphatidyltransferase | a CDP-diacylglycerol + sn-glycerol 3-phosphate → CMP + 1-(3-sn-phosphatidyl)-sn-glycerol 3-phosphate | CCO-CYTOSOL | - | CRL25630.1 [CRL25630_._1] | -
PGPPHOSPHA__RXN: no name PGPPHOSPHAB-ENZRXN | 1-(3-sn-phosphatidyl)-sn-glycerol 3-phosphate + H2O → an L-1-phosphatidyl-sn-glycerol + phosphate | CCO-CYTOSOL | - | - | -
RXN__10807: phosphatidylglycerol phospholipase C activity | an L-1-phosphatidyl-sn-glycerol + H2O → a 1,2-diacyl-sn-glycerol + sn-glycerol 3-phosphate + H+ | CCO-CYTOSOL | - | CRL23256.1 [CRL23256_._1] | -
RXN__17017: no name ENZRXN0-7989 | sn-glycerol 3-phosphate + a myristoyl-[acp] → a holo-[acyl-carrier protein] + 1-myristoylglycerol 3-phosphate | CCO-CYTOSOL | - | CRL29270.1 [CRL29270_._1] | -
PHOSPHAGLYPSYN__RXN: no name ENZRXN-1807 | a CDP-diacylglycerol + sn-glycerol 3-phosphate → CMP + 1-(3-sn-phosphatidyl)-sn-glycerol 3-phosphate + H+ | CCO-CYTOSOL | - | CRL25630.1 [CRL25630_._1] | -
r0310: phosphatidylglycerol cholinephosphohydrolase | an L-1-phosphatidyl-sn-glycerol + H2O → a 1,2-diacyl-sn-glycerol + sn-glycerol 3-phosphate | CCO-CYTOSOL | - | CRL23543.1 [CRL23543_._1] | -
r0301: CDP-diacylglycerol:phosphatidylglycerol 3-phosphatidyltransferase | a CDP-diacylglycerol + an L-1-phosphatidyl-sn-glycerol → a cardiolipin + CMP | CCO-CYTOSOL | - | CRL25630.1 [CRL25630_._1] | -
PHOSPHASERDECARB__RXN: no name PHOSPHASERDECARB-ENZRXN | a 3-O-sn-phosphatidyl-L-serine + H+ → CO2 + an L-1-phosphatidylethanolamine | CCO-CYTOSOL | - | CRL22396.1 [CRL22396_._1] or CRL29638.1 [CRL29638_._1] | -
2.7.8.11__RXN: no name ENZRXN66-2107 | a CDP-diacylglycerol + myo-inositol → CMP + an L-1-phosphatidyl-inositol + H+ | CCO-CYTOSOL | - | CRL24772.1 [CRL24772_._1] | -
1__PHOSPHATIDYLINOSITOL__3__KINASE__RXN: no name ENZRXN-17012 | ATP + an L-1-phosphatidyl-inositol → ADP + a 1-phosphatidyl-1D-myo-inositol 3-phosphate + H+ | CCO-CYTOSOL | - | CRL22518.1 [CRL22518_._1] and CRL29830.1 [CRL29830_._1] | -
2.7.1.150__RXN: no name ENZRXN66-686 | ATP + a 1-phosphatidyl-1D-myo-inositol 3-phosphate → 1-phosphatidyl-1D-myo-inositol 3,5-bisphosphate + ADP + H+ | CCO-CYTOSOL | - | CRL17053.1 [CRL17053_._1] | -
RXN__10938: no name ENZRXN-17114 | 1-phosphatidyl-1D-myo-inositol 3,5-bisphosphate + H2O → a 1-phosphatidyl-1D-myo-inositol 3-phosphate + phosphate | CCO-CYTOSOL | - | CRL20807.1 [CRL20807_._1] | -
PHOSPHATIDYLINOSITOL__3__PHOSPHATASE__RXN: no name ENZRXN-17105 | a 1-phosphatidyl-1D-myo-inositol 3-phosphate + H2O → an L-1-phosphatidyl-inositol + phosphate | CCO-CYTOSOL | - | CRL17903.1 [CRL17903_._1] | -
r0537: phosphatidylinositol 4-kinase | ATP + an L-1-phosphatidyl-inositol → ADP + a 1-phosphatidyl-1D-myo-inositol 4-phosphate | CCO-CYTOSOL | - | CRL28846.1 [CRL28846_._1] | -
2.7.1.68__RXN: no name ENZRXN66-2945 | ATP + a 1-phosphatidyl-1D-myo-inositol 4-phosphate → ADP + a 1-phosphatidyl-1D-myo-inositol 4,5-bisphosphate + H+ | CCO-CYTOSOL | - | CRL20145.1 [CRL20145_._1] | -
3.1.4.11__RXN: no name ENZRXN66-1986 | a 1-phosphatidyl-1D-myo-inositol 4,5-bisphosphate + H2O → a 1,2-diacyl-sn-glycerol + D-myo-inositol (1,4,5)-trisphosphate + H+ | CCO-CYTOSOL | - | CRL22762.1 [CRL22762_._1] | -
PHOSPHATIDYLINOSITOL__BISPHOSPHATASE__RXN: no name ENZRXNT9-772 | a 1-phosphatidyl-1D-myo-inositol 4,5-bisphosphate + H2O → a 1-phosphatidyl-1D-myo-inositol 4-phosphate + phosphate | CCO-CYTOSOL | - | CRL28838.1 [CRL28838_._1] | -
r0538: ATP:1-phosphatidyl-1D-myo-inositol-4-phosphate 5-phosphotransferase | ATP + a 1-phosphatidyl-1D-myo-inositol 4-phosphate → ADP + a 1-phosphatidyl-1D-myo-inositol 4,5-bisphosphate | CCO-CYTOSOL | - | CRL20145.1 [CRL20145_._1] | -
RXN__10961: no name ENZRXN-17113 | a 1-phosphatidyl-1D-myo-inositol 4-phosphate + H2O → an L-1-phosphatidyl-inositol + phosphate | CCO-CYTOSOL | - | CRL23773.1 [CRL23773_._1] | -
r0311: 1-phosphatidyl-D-myo-inositol inositolphosphohydrolase | an L-1-phosphatidyl-inositol + H2O → a 1,2-diacyl-sn-glycerol + 1D-myo-inositol 1-monophosphate | CCO-CYTOSOL | - | CRL23543.1 [CRL23543_._1] | -
RXN0__5408: no name ENZRXN-17074 | 1D-myo-inositol 1-monophosphate + H2O → myo-inositol + phosphate | CCO-CYTOSOL | - | CRL19570.1 [CRL19570_._1] | -
MYO__INOSITOL__2__DEHYDROGENASE__RXN: no name ENZRXN-21552 | myo-inositol + NAD+ → scyllo-inosose + NADH + H+ | CCO-CYTOSOL | - | CRL27724.1 [CRL27724_._1] | -
RXN__13779: iolx | scyllo-inositol + NAD+ ⇌ scyllo-inosose + NADH + H+ | CCO-CYTOSOL | - | CRL18536.1 [CRL18536_._1] or CRL26300.1 [CRL26300_._1] or CRL26942.1 [CRL26942_._1] or CRL27724.1 [CRL27724_._1] | -
RXN__14347: no name ENZRXN-21537 | scyllo-inositol + NADP+ ⇌ scyllo-inosose + NADPH + H+ | CCO-CYTOSOL | - | CRL26369.1 [CRL26369_._1] | -
MYO__INOSITOL__OXYGENASE__RXN: no name ENZRXN-11508 | myo-inositol + oxygen → D-glucopyranuronate + H+ + H2O | CCO-CYTOSOL | - | CRL18535.1 [CRL18535_._1] or CRL23861.1 [CRL23861_._1] | -
2.4.1.198__RXN: no name _2.4.1.198-RXN | an L-1-phosphatidyl-inositol + UDP-N-acetyl-alpha-D-glucosamine ⇌ a 6-(N-acetyl-D-glucosaminyl)-1-phosphatidyl-1D-myo-inositol + H+ + UDP | CCO-CYTOSOL | - | CRL26804.1 [CRL26804_._1] | -
r0539: ATP:1-phosphatidyl-1D-myo-inositol 3-phosphotransferase | ATP + an L-1-phosphatidyl-inositol → ADP + a 1-phosphatidyl-1D-myo-inositol 3-phosphate | CCO-CYTOSOL | - | CRL29830.1 [CRL29830_._1] | -
r0284: IPC synthase, mannosyl diphosphorylinositol ceramide synthase | cerebrin 2 + an L-1-phosphatidyl-inositol → an inositol-phospho-alpha hydroxyphytoceramide | CCO-CYTOSOL | - | CRL17579.1 [CRL17579_._1] | -
RXN3O__663: no name ENZRXN3O-385 | GDP-alpha-D-mannose + an inositol-phospho-alpha hydroxyphytoceramide → GDP + a mannosyl-inositol-phospho-alpha hydroxyphytoceramide + H+ | CCO-CYTOSOL | - | CRL21908.1 [CRL21908_._1] | -
RXN__13731: no name ENZRXN-20931 | a mannosyl-inositol-phospho-alpha hydroxyphytoceramide + H2O → a (2'R)-2'-hydroxy-phytoceramide + phosphoinositol-beta-mannoside + H+ | CCO-CYTOSOL | - | CRL29177.1 [CRL29177_._1] | -
RXN__13730: no name ENZRXN-20930 | an inositol-phospho-alpha hydroxyphytoceramide + H2O → a (2'R)-2'-hydroxy-phytoceramide + 1D-myo-inositol 1-monophosphate + H+ | CCO-CYTOSOL | - | CRL29177.1 [CRL29177_._1] | -
1__PHOSPHATIDYLINOSITOL__KINASE__RXN: no name ENZRXN66-2516 | ATP + an L-1-phosphatidyl-inositol → ADP + a 1-phosphatidyl-1D-myo-inositol 4-phosphate + H+ | CCO-CYTOSOL | - | CRL28846.1 [CRL28846_._1] | -
r0302: phospholipase A2/lecithinase a/phosphatidase/phosphatidolipase/phospholipase A | a phosphatidylcholine → a fatty acid + a lyso-phosphatidylcholine | CCO-CYTOSOL | - | CRL21587.1 [CRL21587_._1] | -
r0312: lysophospholipase/phospholipase B | a lyso-phosphatidylcholine → a fatty acid + sn-glycero-3-phosphocholine | CCO-CYTOSOL | - | CRL17370.1 [CRL17370_._1] | -
r0314: sn-glycero-3-phosphocholine glycerophosphohydrolase | sn-glycero-3-phosphocholine + H2O → choline + sn-glycerol 3-phosphate | CCO-CYTOSOL | - | CRL25928.1 [CRL25928_._1] | -
r0313: lysophospholipase/phospholipase B | a phosphatidylcholine → 2 a fatty acid + sn-glycero-3-phosphocholine | CCO-CYTOSOL | - | CRL17370.1 [CRL17370_._1] | -
RXN__14950: no name ENZRXN-22144 | a [glycine-cleavage complex H protein] N6-octanoyl-L-lysine + 2 a reduced [2Fe-2S] ferredoxin + 2 S-adenosyl-L-methionine + 2 a sulfurated → 2 5'-deoxyadenosine + 2 L-methionine + 2 an oxidized [2Fe-2S] ferredoxin + a [glycine-cleavage complex H protein] N6-lipoyl-L-lysine + 2 an unsulfurated | CCO-CYTOSOL | - | CRL20591.1 [CRL20591_._1] | -
RXN__12317: no name ENZRXN-19063 | a [phosphatase 2A protein] C-terminal L-leucine + S-adenosyl-L-methionine → S-adenosyl-L-homocysteine + a [phosphatase 2A protein] C-terminal L-leucine methyl ester | CCO-CYTOSOL | - | CRL24960.1 [CRL24960_._1] | -
RXN__12322: no name ENZRXN-19068 | a [phosphatase 2A protein] C-terminal L-leucine methyl ester + H2O → methanol + H+ + a [phosphatase 2A protein] C-terminal L-leucine | CCO-CYTOSOL | - | CRL25414.1 [CRL25414_._1] | -
TRNA__URACIL__5____METHYLTRANSFERASE__RXN: no name ENZRXN0-1584 | S-adenosyl-L-methionine + a uracil54 in tRNA → S-adenosyl-L-homocysteine + H+ + a 5-methyluracil54 in tRNA | CCO-CYTOSOL | - | CRL25933.1 [CRL25933_._1] | -
RXN__16694: no name ENZRXN-23880 | trichosetin + S-adenosyl-L-methionine → S-adenosyl-L-homocysteine + equisetin + H+ | CCO-CYTOSOL | - | CRL17423.1 [CRL17423_._1] | -
RXN__15843: no name ENZRXN3O-11521 | a cytosine2870 in 25S rRNA + S-adenosyl-L-methionine → a 5-methylcytosine2870 in 25S rRNA + S-adenosyl-L-homocysteine + H+ | CCO-CYTOSOL | - | CRL27961.1 [CRL27961_._1] | -
RXN__12368: no name ENZRXN-19188 | S-adenosyl-L-methionine + a uridine44 in tRNAser → a 2'-O-methyluridine44 in tRNAser + S-adenosyl-L-homocysteine + H+ | CCO-CYTOSOL | - | CRL18143.1 [CRL18143_._1] | -
RXN__13283: showacene c-methyltransferase | showacene + S-adenosyl-L-methionine → S-adenosyl-L-homocysteine + 3,20-dimethyl-1,2,21,22-tetradehydro-2,3,20,21-tetrahydrobotryococcene + H+ | CCO-CYTOSOL | - | CRL29398.1 [CRL29398_._1] | -
RXN__16887: no name ENZRXN-24059 | 6-hydroxy-norbikaverin + S-adenosyl-L-methionine → S-adenosyl-L-homocysteine + norbikaverin | CCO-CYTOSOL | - | CRL28936.1 [CRL28936_._1] | -
RXN__16888: no name ENZRXN-24060 | norbikaverin + S-adenosyl-L-methionine → S-adenosyl-L-homocysteine + bikaverin | CCO-CYTOSOL | - | CRL28936.1 [CRL28936_._1] | -
RXN__12374: no name ENZRXN-19192 | a guanine10 in tRNA + S-adenosyl-L-methionine → S-adenosyl-L-homocysteine + H+ + an N2-methylguanine10 in tRNA | CCO-CYTOSOL | - | CRL25096.1 [CRL25096_._1] and CRL23568.1 [CRL23568_._1] | -
RXN__11845: no name ENZRXN0-4261 | uridine2552 in 23S rRNA + S-adenosyl-L-methionine → a 2'-O-methyluridine2552 in 23S rRNA + S-adenosyl-L-homocysteine + H+ | CCO-CYTOSOL | - | CRL29521.1 [CRL29521_._1] | -
RXN__12377: no name ENZRXN-19194 | a guanine26 in tRNA + 2 S-adenosyl-L-methionine → 2 S-adenosyl-L-homocysteine + 2 H+ + an N2dimethylguanine26 in tRNA | CCO-CYTOSOL | - | CRL25076.1 [CRL25076_._1] | -
RXN__13754: no name RXN-13754 | C30 botryococcene + 2 S-adenosyl-L-methionine → 2 S-adenosyl-L-homocysteine + 3,20-dimethyl-1,2,21,22-tetradehydro-2,3,20,21-tetrahydrobotryococcene + 2 H+ | CCO-CYTOSOL | - | CRL29398.1 [CRL29398_._1] | -
RXN__15844: no name ENZRXN3O-11522 | a cytosine2278 in 25S rRNA + S-adenosyl-L-methionine → a 5-methylcytosine2278 in 25S rRNA + S-adenosyl-L-homocysteine + H+ | CCO-CYTOSOL | - | CRL26822.1 [CRL26822_._1] | -
RXN__11757: no name RXN-11757 | a 3,4-dihydroxy-5-all-trans-polyprenylbenzoate + S-adenosyl-L-methionine → a 3-methoxy-4-hydroxy-5-all-trans-polyprenylbenzoate + S-adenosyl-L-homocysteine + H+ | CCO-CYTOSOL | - | CRL27803.1 [CRL27803_._1] | -
RXN__13225: no name ENZRXN-20209 | an N-terminal-(A/S)PK-[protein] + 3 S-adenosyl-L-methionine → 3 S-adenosyl-L-homocysteine + an N terminal N,N,N-trimethyl-(A/S)PK-[protein] + 3 H+ | CCO-CYTOSOL | - | CRL26129.1 [CRL26129_._1] | -
RXN__13327: no name RXN-13327 | an 18S rRNA pseudouridine1191 + S-adenosyl-L-methionine → an 18S rRNA N1-methylpseudouridine1191 + S-adenosyl-L-homocysteine + H+ | CCO-CYTOSOL | - | CRL20136.1 [CRL20136_._1] | -
2.1.1.64__RXN: no name ENZRXN-14835 | 3-demethylubiquinol-9 + S-adenosyl-L-methionine → S-adenosyl-L-homocysteine + ubiquinol-9 + H+ | CCO-CYTOSOL | - | CRL27803.1 [CRL27803_._1] | -
SAMDECARB__RXN: no name ENZRXN-11862 | H+ + S-adenosyl-L-methionine → CO2 + S-adenosyl 3-(methylthio)propylamine | CCO-CYTOSOL | - | CRL25482.1 [CRL25482_._1] | -
RXN__10906: no name ENZRXN-16966 | (R)-noradrenaline + S-adenosyl-L-methionine → S-adenosyl-L-homocysteine + normetanephrine + H+ | CCO-CYTOSOL | - | CRL22301.1 [CRL22301_._1] or CRL26368.1 [CRL26368_._1] | -
RXN__10910: no name ENZRXN-16964 | normetanephrine + oxygen + H2O → ammonium + 3-methoxy-4-hydroxyphenylglycolaldehyde + hydrogen peroxide | CCO-CYTOSOL | - | CRL19728.1 [CRL19728_._1] | -
RXN__10917: no name ENZRXN66-5925 | 3-methoxy-4-hydroxyphenylglycolaldehyde + NAD+ + H2O → NADH + 2 H+ + vanillyl mandelate | CCO-CYTOSOL | - | CRL18206.1 [CRL18206_._1] | -
RXN__14550: no name RXN-14550 | adenine645 in 25S rRNA + S-adenosyl-L-methionine → N1-methyladenine645 in 25S rRNA + S-adenosyl-L-homocysteine + H+ | CCO-CYTOSOL | - | CRL26664.1 [CRL26664_._1] | -
RXN__12466: no name ENZRXN-19323 | S-adenosyl-L-methionine + an adenine58 in tRNA → S-adenosyl-L-homocysteine + H+ + an N1-methyladenine58 in tRNA | CCO-CYTOSOL | - | CRL27971.1 [CRL27971_._1] and CRL26424.1 [CRL26424_._1] | -
RXN__14959: no name ENZRXN-22146 | 2 a reduced [2Fe-2S] ferredoxin + 2 S-adenosyl-L-methionine + 2 a sulfurated + a [2-oxoglutarate-dehydrogenase E2 protein] N6-octanoyl-L-lysine → 2 5'-deoxyadenosine + 2 L-methionine + 2 an oxidized [2Fe-2S] ferredoxin + a [2-oxoglutarate dehydrogenase E2 protein] N6-lipoyl-L-lysine + 2 an unsulfurated | CCO-CYTOSOL | - | CRL20591.1 [CRL20591_._1] | -
RXN__11634: no name RXN-11634 | an adenine1779/adenine1780 in 18S rRNA + 4 S-adenosyl-L-methionine → an N6-dimethyladenine1779/N6-dimethyladenine1780 in 18S rRNA + 4 S-adenosyl-L-homocysteine + 4 H+ | CCO-CYTOSOL | - | CRL29169.1 [CRL29169_._1] | -
RXN__10870: no name ENZRXN-16903 | L-dopa + S-adenosyl-L-methionine → S-adenosyl-L-homocysteine + 3-O-methyldopa + H+ | CCO-CYTOSOL | - | CRL22301.1 [CRL22301_._1] or CRL26368.1 [CRL26368_._1] | -
CARNOSINE__N__METHYLTRANSFERASE__RXN: no name CARNOSINE-N-METHYLTRANSFERASE-RXN | carnosine + S-adenosyl-L-methionine → S-adenosyl-L-homocysteine + anserine + H+ | CCO-CYTOSOL | - | CRL28454.1 [CRL28454_._1] | -
RXN__13999: no name RXN-13999 | a cytosine32 in tRNASer + S-adenosyl-L-methionine → S-adenosyl-L-homocysteine + an N3-methylcytosine32 in tRNASer | CCO-CYTOSOL | - | CRL17096.1 [CRL17096_._1] | -
RXN0__2441: no name ENZRXN0-3461 | trans-aconitate + S-adenosyl-L-methionine → S-adenosyl-L-homocysteine + (E)-3-(methoxycarbonyl)pent-2-enedioate | CCO-CYTOSOL | - | CRL24898.1 [CRL24898_._1] | -
RXN__11754: no name RXN-11754 | a 2-methoxy-6-all-trans-polyprenyl-1,4-benzoquinol + S-adenosyl-L-methionine → a 6-methoxy-3-methyl-2-all-trans-polyprenyl-1,4-benzoquinol + S-adenosyl-L-homocysteine + H+ | CCO-CYTOSOL | - | CRL23152.1 [CRL23152_._1] | -
RXN__15842: no name ENZRXN3O-11520 | a guanine1575 in 18S tRNA + S-adenosyl-L-methionine → S-adenosyl-L-homocysteine + an N7-methylguanine1575 in 18S rRNA | CCO-CYTOSOL | - | CRL27096.1 [CRL27096_._1] | -
RXN__14517: no name ENZRXN-21790 | guanine37 in tRNAPhe + S-adenosyl-L-methionine → S-adenosyl-L-homocysteine + H+ + an N1-methylguanine37 in tRNAPhe | CCO-CYTOSOL | - | CRL20277.1 [CRL20277_._1] | -
RXN__16534: no name ENZRXN-23762 | 2-(2,4-dihydroxy-6-methylbenzoyl)benzene-1,3,5-triol + S-adenosyl-L-methionine → S-adenosyl-L-homocysteine + griseophenone D + H+ | CCO-CYTOSOL | - | CRL28936.1 [CRL28936_._1] | -
RXN__12376: no name ENZRXN-19193 | S-adenosyl-L-methionine + an N2-methylguanine26 in tRNA → S-adenosyl-L-homocysteine + H+ + an N2dimethylguanine26 in tRNA | CCO-CYTOSOL | - | CRL25076.1 [CRL25076_._1] | -
RXN__15846: no name ENZRXN3O-11524 | a uracil2634 in 25S rRNA + S-adenosyl-L-methionine → an N3-methyluracil2634 in 25S rRNA + S-adenosyl-L-homocysteine + H+ | CCO-CYTOSOL | - | CRL19077.1 [CRL19077_._1] | -
RXN6666__7: no name ENZRXN6666-4125 | dopamine + S-adenosyl-L-methionine → S-adenosyl-L-homocysteine + 3-methoxytyramine + H+ | CCO-CYTOSOL | - | CRL22301.1 [CRL22301_._1] or CRL26368.1 [CRL26368_._1] | -
RXN__9500: no name ENZRXN-15081 | dihydrodemethylsterigmatocystin + S-adenosyl-L-methionine → S-adenosyl-L-homocysteine + dihydrosterigmatocystin + H+ | CCO-CYTOSOL | - | CRL17351.1 [CRL17351_._1] | -
RXN__14957: no name ENZRXN-22145 | 2 a reduced [2Fe-2S] ferredoxin + 2 S-adenosyl-L-methionine + 2 a sulfurated + a [pyruvate dehydrogenase E2 protein] N6-octanoyl-L-lysine → 2 5'-deoxyadenosine + 2 L-methionine + 2 an oxidized [2Fe-2S] ferredoxin + a [pyruvate dehydrogenase E2 protein] N6-lipoyl-L-lysine + 2 an unsulfurated | CCO-CYTOSOL | - | CRL20591.1 [CRL20591_._1] | -
RXN__13998: S-adenosyl-L-methionine:tRNAThr (cytosine32-N3)-methyltransferase | a cytosine32 in tRNAthr + S-adenosyl-L-methionine → S-adenosyl-L-homocysteine + an N3-methylcytosine32 in tRNAthr | CCO-CYTOSOL | - | CRL17096.1 [CRL17096_._1] | -
RXN__11581: no name RXN-11581 | a guanosine2922 in 27S pre-rRNA + S-adenosyl-L-methionine → a 2-O-methylguanosine2922 in 27S pre-rRNA + S-adenosyl-L-homocysteine + H+ | CCO-CYTOSOL | - | CRL25836.1 [CRL25836_._1] | -
RXN__11866: no name ENZRXN0-6243 | a cytidine 32 in tRNA + S-adenosyl-L-methionine → a 2'-O-methylcytidine32 in tRNA + S-adenosyl-L-homocysteine + H+ | CCO-CYTOSOL | - | CRL23142.1 [CRL23142_._1] | -
RXN__14549: no name RXN-14549 | adenine2142 in 25S rRNA + S-adenosyl-L-methionine → N1-methyladenine2142 in 25S rRNA + S-adenosyl-L-homocysteine + H+ | CCO-CYTOSOL | - | CRL19062.1 [CRL19062_._1] | -
RXN__11758: no name RXN-11758 | a demethylated ubiquinol + S-adenosyl-L-methionine → S-adenosyl-L-homocysteine + H+ + an ubiquinol | CCO-CYTOSOL | - | CRL27803.1 [CRL27803_._1] | -
RXN__11856: no name ENZRXN-18376 | a cytosine34 in tRNA precursor + S-adenosyl-L-methionine → a 5 methylcytosine34 in tRNA precursor + S-adenosyl-L-homocysteine + H+ | CCO-CYTOSOL | - | CRL24925.1 [CRL24925_._1] | -
ACETYLHOMOSER__CYS__RXN: no name ENZRXN-9546 | O-acetyl-L-homoserine + hydrogen sulfide → acetate + L-homocysteine + H+ | CCO-CYTOSOL | - | CRL22060.1 [CRL22060_._1] or CRL31535.1 [CRL31535_._1] | -
5.4.99.17__RXN: no name ENZRXN-20623 | squalene → hop-22(29)-ene | CCO-CYTOSOL | - | CRL29798.1 [CRL29798_._1] or CRL31117.1 [CRL31117_._1] | -
RXN__4961: no name ENZRXN-15723 | squalene + H2O → hopan-22-ol | CCO-CYTOSOL | - | CRL29798.1 [CRL29798_._1] or CRL31117.1 [CRL31117_._1] | -
SQUALENE__MONOOXYGENASE__RXN: no name ENZRXN-14320 | oxygen + a reduced [NADPH-hemoprotein reductase] + squalene → (3S)-2,3-epoxy-2,3-dihydrosqualene + an oxidized [NADPH-hemoprotein reductase] + H2O | CCO-CYTOSOL | - | CRL31105.1 [CRL31105_._1] | -
r1127: squalene,hydrogen-donor:oxygen oxidoreductase (2,3-epoxidizing) | NADP+ + oxygen + squalene → (3S)-2,3-epoxy-2,3-dihydrosqualene + NADPH + H2O | CCO-CYTOSOL | - | CRL31105.1 [CRL31105_._1] | -
NITRATE__REDUCTASE__NADPH__RXN: no name ENZRXN-14313 | NADPH + nitrate + H+ → NADP+ + nitrite + H2O | CCO-CYTOSOL | - | CRL22851.1 [CRL22851_._1] | -
NITRATE__REDUCTASE__NADH__RXN: no name ENZRXN-1302 | NADH + nitrate + H+ → NAD+ + nitrite + H2O | CCO-CYTOSOL | - | CRL25685.1 [CRL25685_._1] | -
RXN__16500: no name ENZRXN-23715 | ATP + linoleyl-[acp] + L-ornithine → ADP + lineolate-L-ornithyl-[acp] + H+ + phosphate | CCO-CYTOSOL | - | CRL20855.1 [CRL20855_._1] or CRL25858.1 [CRL25858_._1] | -
ORNDECARBOX__RXN: no name ENZRXN3O-1335 | L-ornithine + H+ → CO2 + putrescine | CCO-CYTOSOL | - | CRL23790.1 [CRL23790_._1] | -
1.5.1.7__RXN: no name ENZRXN3O-1235 | NAD+ + L-saccharopine + H2O → 2-oxoglutarate + L-lysine + NADH + H+ | CCO-CYTOSOL | - | CRL17805.1 [CRL17805_._1] | -
3.1.3.54__RXN: no name _3.1.3.54-RXN | beta-D-fructose 2,6-bisphosphate + H2O → beta-D-fructose-2-phosphate + phosphate | CCO-CYTOSOL | - | CRL17236.1 [CRL17236_._1] | -
NAG1P__URIDYLTRANS__RXN: no name ENZRXNT9-2226 | N-acetyl-alpha-D-glucosamine 1-phosphate + H+ + UTP → diphosphate + UDP-N-acetyl-alpha-D-glucosamine | CCO-CYTOSOL | - | CRL29954.1 [CRL29954_._1] | -
2.4.1.141__RXN: no name ENZRXN-7381 | N-acetyl-alpha-D-glucosaminyl-diphosphodolichol + UDP-N-acetyl-alpha-D-glucosamine → N-acetyl-beta-D-glucosaminyl-(1rarr4)-N-acetyl-alpha-D-glucosaminyl-diphosphodolichol + H+ + UDP | CCO-CYTOSOL | - | CRL21087.1 [CRL21087_._1] | -
2.4.1.142__RXN: no name ENZRXN-7422 | GDP-alpha-D-mannose + N-acetyl-beta-D-glucosaminyl-(1rarr4)-N-acetyl-alpha-D-glucosaminyl-diphosphodolichol → beta-D-Man-(1rarr4)-beta-D-GlcNAc-(1rarr4)-alpha-D-GlcNAc-diphosphodolichol + GDP + H+ | CCO-CYTOSOL | - | CRL21423.1 [CRL21423_._1] | -
RXN__5462: no name ENZRXN-13168 | beta-D-Man-(1rarr4)-beta-D-GlcNAc-(1rarr4)-alpha-D-GlcNAc-diphosphodolichol + GDP-alpha-D-mannose → alpha-D-Man-(1rarr3)-beta-D-Man-(1rarr4)-beta-D-GlcNAc-(1rarr4)-alpha-D-GlcNAc-diphosphodolichol + GDP + H+ | CCO-CYTOSOL | - | CRL25750.1 [CRL25750_._1] | -
RXN__5463: no name ENZRXN-7426 | alpha-D-Man-(1rarr3)-beta-D-Man-(1rarr4)-beta-D-GlcNAc-(1rarr4)-alpha-D-GlcNAc-diphosphodolichol + GDP-alpha-D-mannose → alpha-D-Man-(1rarr3)-[alpha-D-Man-(1rarr6)]-alpha-D-Man-(1rarr4)-beta-D-GlcNAc-(1rarr4)-alpha-D-GlcNAc-diphosphodolichol + GDP + H+ | CCO-CYTOSOL | - | CRL25750.1 [CRL25750_._1] | -
RXN__5464: no name ENZRXN-13169 | alpha-D-Man-(1rarr3)-[alpha-D-Man-(1rarr6)]-alpha-D-Man-(1rarr4)-beta-D-GlcNAc-(1rarr4)-alpha-D-GlcNAc-diphosphodolichol + 2 GDP-alpha-D-mannose → alpha-D-Man-(1rarr2)-alpha-D-Man-(1rarr2)-alpha-D-Man-(1rarr3)-[alpha-D-Man-(1rarr6)]-beta-D-Man-(1rarr4)-beta-D-GlcNAc-(1rarr4)-alpha-D-GlcNAc-diphosphodolichol + 2 GDP + 2 H+ | CCO-CYTOSOL | - | CRL27193.1 [CRL27193_._1] | -
2.7.8.15__RXN: no name ENZRXN-7362 | a dolichyl phosphate + UDP-N-acetyl-alpha-D-glucosamine → N-acetyl-alpha-D-glucosaminyl-diphosphodolichol + UMP | CCO-CYTOSOL | - | CRL26636.1 [CRL26636_._1] | -
r1455: cell wall and storage formation (mmol/g) | 2.8088 UDP-alpha-D-glucose + 0.8261 UDP-alpha-D-galactose + 0.3304 GDP-alpha-D-mannose + 0.1652 alpha,alpha-trehalose + 1.5421 UDP-N-acetyl-alpha-D-glucosamine → part of biomass + 0.3304 GDP + 5.177 UDP | CCO-CYTOSOL | - | - | -